7,8-dihydroneopterin triphosphate biosynthesis in Haloechinothrix aidingensis

Class: Cofactor biosynthesis. Proteins placed by automatic annotation (unreviewed entries).

Sub-pathway: 7,8-dihydroneopterin triphosphate from GTP
Step 1 of 1: GTP cyclohydrolase I (EC 3.5.4.16). Genes: folE (H0B56_20200, A0A838AEV5)
  GTP + H2O = 7,8-dihydroneopterin 3'-triphosphate + formate + H(+) [RHEA:17473]
